Glycolysis in Kribbella jiaozuonensis

Class: Carbohydrate degradation. Proteins placed by automatic annotation (unreviewed entries).

Sub-pathway: D-glyceraldehyde 3-phosphate and glycerone phosphate from D-glucose
Step 2 of 4: glucose-6-phosphate isomerase (EC 5.3.1.9). Genes: pgi (FDA38_16655, A0A4V5UXL5)
  alpha-D-glucose 6-phosphate = beta-D-fructose 6-phosphate [RHEA:11816]
Step 3 of 4: diphosphate--fructose-6-phosphate 1-phosphotransferase (EC 2.7.1.90). Genes: pfp (FDA38_22765, A0A4U3LRB0)
  beta-D-fructose 6-phosphate + diphosphate = beta-D-fructose 1,6-bisphosphate + phosphate + H(+) [RHEA:13613]
Step 4 of 4: fructose-bisphosphate aldolase (EC 4.1.2.13). Genes: fbaA (FDA38_23710, A0A4U3LTQ3)
  beta-D-fructose 1,6-bisphosphate = D-glyceraldehyde 3-phosphate + dihydroxyacetone phosphate [RHEA:14729]

Sub-pathway: D-glyceraldehyde 3-phosphate from glycerone phosphate
Step 1 of 1: triose-phosphate isomerase (EC 5.3.1.1). Genes: tpiA (FDA38_26415, A0A4U3LNR0)
  D-glyceraldehyde 3-phosphate = dihydroxyacetone phosphate [RHEA:18585]

Sub-pathway: pyruvate from D-glyceraldehyde 3-phosphate
Step 2 of 5: phosphoglycerate kinase (EC 2.7.2.3). Genes: pgk (FDA38_26420, A0A4U3LJT4)
  (2R)-3-phosphoglycerate + ATP = (2R)-3-phospho-glyceroyl phosphate + ADP [RHEA:14801]
Step 3 of 5: phosphoglycerate mutase (2,3-diphosphoglycerate-dependent) (EC 5.4.2.11); phosphoglycerate mutase (2,3-diphosphoglycerate-independent) (EC 5.4.2.12). Genes: gpmA (FDA38_03040, A0A4U3M3E0)
  (2R)-2-phosphoglycerate = (2R)-3-phosphoglycerate [RHEA:15901]
Step 4 of 5: phosphopyruvate hydratase (EC 4.2.1.11). Genes: eno (FDA38_38420, A0A4U3LH32)
  (2R)-2-phosphoglycerate = phosphoenolpyruvate + H2O [RHEA:10164]
Step 5 of 5: pyruvate kinase (EC 2.7.1.40). Genes: pyk (FDA38_15335, A0A4U3LXX9)
  pyruvate + ATP = phosphoenolpyruvate + ADP + H(+) [RHEA:18157]
